Organism: Manihot esculenta
Source: MapMan bin assignment (MapMan store resource 540)

Contractile complex (10):
LOC110606125, manes.01g249300, LOC110621084, LOC110622123, manes.17g098400, LOC110612052, LOC110630796, LOC110600914, LOC110624046, LOC110616650

Spatial regulation (6):
- LOC110609449
- LOC110614801
- LOC110615901 (protein MULTIPLE CHLOROPLAST DIVISION SITE 1)
- LOC110614321
- LOC110605201 (protein ACCUMULATION AND REPLICATION OF CHLOROPLASTS 3)
- LOC110631260 (putative septum site-determining protein minD homolog, chloroplastic)

Thylakoid organisation (10):
- LOC110602100 (GTP-binding protein OBGC, chloroplastic)
- LOC110604997 (uncharacterized LOC110604997)
- LOC110614429 (protein YELLOW LEAF 1, choloroplastic)
- LOC110619511 (protein disulfide-isomerase SCO2)
- LOC110620076 (zinc finger SWIM domain-containing protein 8 homolog)
- LOC110626582 (probable membrane-associated 30 kDa protein, chloroplastic)
- LOC110629393 (protein THYLAKOID FORMATION1, chloroplastic)
- LOC110630664 (motile sperm domain-containing protein 2)
- manes.12g082100
- manes.s045600

Separation (4):
- LOC110617774 (chromophore lyase CRL, chloroplastic)
- LOC110628964 (ylmG homolog protein 1-2, chloroplastic)
- LOC110631401 (chromophore lyase CRL, chloroplastic)
- manes.s086400

Plastidic peptidoglycan system (4):
- LOC110624499 (UDP-N-acetylglucosamine--N-acetylmuramyl-(pentapeptide) pyrophosphoryl-undecaprenol N-acetylglucosamine transferase)
- LOC110609092 (UDP-N-acetylmuramoyl-L-alanyl-D-glutamate--2,6-diaminopimelate ligase MurE homolog, chloroplastic)
- LOC110623043 (uncharacterized LOC110623043)
- LOC110605350 (phospho-N-acetylmuramoyl-pentapeptide-transferase homolog)

MapMan bin: Cell division > plastid division
Identifier: 13.5
Parent bin: Cell division
Child terms with annotated genes: Cell division > plastid division > contractile complex (10); Cell division > plastid division > spatial regulation (6); Cell division > plastid division > thylakoid organisation (10); Cell division > plastid division > plastid separation (4); Cell division > plastid division > plastidic peptidoglycan system (4)
